Steroid hormone biosynthesis in Tetrahymena thermophila (strain SB210)
Subsystem of Path2Models BMID000000141145, a genome-scale metabolic model of Tetrahymena thermophila (strain SB210). It holds 2 reactions and 1 gene.
The model assigns no subsystems; reactions are grouped by the KEGG pathway of their KEGG reaction, so a group may be only a fragment of its pathway. Arrows are two-way because the pipeline did not curate directions.

reaction | equation | compartment | EC | gene rule | PMID
Testosterone:NAD+ 17-oxidoreductase | H(+) + NADH(2-) + androstenedione ⇌ testosterone + NAD(+) | intracellular | 1.1.1.239, 1.1.1.51, 1.1.1.62, 1.1.1.63 | TTHERM_00706280 | -
Testosterone:NADP+ 17-oxidoreductase | H(+) + androstenedione + NADPH ⇌ testosterone + NADP(+) | intracellular | 1.1.1.239, 1.1.1.51, 1.1.1.62, 1.1.1.63, 1.1.1.64 | TTHERM_00706280 | -